Nitrogen metabolism in Naumovozyma castellii
Subsystem of ecModel_batch (Yeast-Species-GEMs, ec_Naumovozyma_castellii_GEM), a genome-scale metabolic model of Naumovozyma castellii. It holds 4 reactions and 5 genes.

reaction | equation | compartment | EC | gene rule | PMID
r_0471: glutamate dehydrogenase (NADP) | 2-oxoglutarate + ammonium + H+ + NADPH -> H2O + L-glutamate + NADP(+) | cytoplasm | 1.4.1.4 | NCAS0A07690 [G0V779_NAUCC] or GDH1 [YOR375C] | -
r_0470No1: glutamate dehydrogenase (NAD) (No1) | H2O + L-glutamate + NAD + 1.1574e-05 prot_G0VF01 -> 2-oxoglutarate + ammonium + H+ + NADH | cytoplasm | - | GDH2 [G0VF01_NAUCC] | -
r_0472: glutamate synthase (NADH2) | 2-oxoglutarate + H+ + L-glutamine + NADH -> 2 L-glutamate + NAD | cytoplasm | 1.4.1.14 | GLT1 [G0V927_NAUCC] | -
r_0476No1: glutamine synthetase (No1) | ammonium + ATP + L-glutamate + 3.9124e-05 prot_G0V981 -> ADP + H+ + L-glutamine + phosphate | cytoplasm | - | GLN1 [G0V981_NAUCC] | -